# RNA biosynthesis > RNA polymerase III-dependent transcription > TFIIIb transcription factor complex > component BRF1

Organism: Eucalyptus grandis
Source: MapMan bin assignment (PLAZA 5.0)

Genes assigned to this bin (1):
- LOC104443341 (transcription factor IIIB 60 kDa subunit)

Identifier: 15.4.3.1
Parent bin: RNA biosynthesis > RNA polymerase III-dependent transcription > TFIIIb transcription factor complex
